Thyroid hormone synthesis - Cricetulus griseus (Chinese hamster)
KEGG pathway cge04918
Organism: Cricetulus griseus (Chinese hamster) (Eukaryotes > Animals > Mammals > Rodents)
The steps and any description are KEGG's general ones. This genome's genes are matched to them by orthology.
Class: Organismal Systems > Endocrine system

Thyroid hormones triiodothyronine (T3) and thyroxine (T4) are essential for normal development, growth and metabolic homeostasis in all vertebrates, and synthesized in the thyroid gland. The functional unit of the thyroid gland is the follicle, delimited by a monolayer of thyrocytes. Polarized thyrocytes surround the follicular lumen; with their basal and apical surfaces facing the bloodstream and the lumen, respectively. To synthesize thyroid hormones, thyrocytes take up iodide at their basal side and concentrate it into the lumen. They also secrete in this lumen the specialized protein thyroglobulin (TG) which serves as a store for the hormones. In the follicular lumen oxidation of iodine, iodination of tyrosines (MIT, 3-monoiodotyrosine; DIT, 3,5-diiodotyrosine) and coupling of iodotyrosines takes place on tyrosine residues in TG, resulting in T3 and T4 synthesis. Iodinated TG is resorbed through the apical membrane and degraded to form T3/T4 in lysosomes; the T3/T4 is then secreted through the basal membrane.

Interactions and regulation (reference wiring, genes placed by orthology):
Key: -> activation, -| inhibition, => induced expression, =| repressed expression, --- binding, -+- dissociation, ..> indirect effect, -/- lost interaction, ... state change.
Tshb/Cga -> Tshr
Tshr -> Gnas/103158534 [GNAS]; Gnaq
Gnaq -> Plcb3 group (Plcb3, Plcb2, Plcb4, Plcb1)
Plcb3 group -> Diacylglycerol; D-myo-Inositol 1,4,5-trisphosphate
D-myo-Inositol 1,4,5-trisphosphate -> Itpr1/Itpr2/100751775 [ITPR3]
Diacylglycerol -> Prkca/Prkcb/Prkcg
Prkca/Prkcb/Prkcg -> Ttf1; Ttf2; Pax8; Creb1 group (Creb1, Atf2, Atf4, Creb3l1, Creb3l2, Creb3l4, Creb3l3, Creb3, Creb5, Atf6b)
Creb1 group => 107977585 [TG]
Pax8 => 107977585 [TG]
Ttf2 => 107977585 [TG]
Ttf1 => 107977585 [TG]
Gnas/103158534 [GNAS] -> Adcy1 group (Adcy1, Adcy2, Adcy3, Adcy4, Adcy5, Adcy6, Adcy7, Adcy9, 113837458 [ADCY8])
Adcy1 group -> 3',5'-Cyclic AMP
3',5'-Cyclic AMP -> Prkaca/Prkacb
Prkaca/Prkacb -> Ttf1; Ttf2; Pax8; Creb1 group
Asgr2/100763164 [ASGR1] --- 107977585 [TG]
Duoxa2 -> Duox2/Duox1
3-Iodo-L-tyrosine --- 107977585 [TG]
3,5-Diiodo-L-tyrosine --- 107977585 [TG]
Triiodothyronine --- 107977585 [TG]
Thyroxine --- 107977585 [TG]
Lrp2 --- 107977585 [TG]

Genes:
Tshb (100751072): thyrotropin subunit beta isoform X2 [K05251]
Cga (100689452): glycoprotein hormones alpha chain precursor [K08522]
Tshr (100775040): thyrotropin receptor isoform X1 [K04249]
Gnas (100689067): guanine nucleotide-binding protein G(s) subunit alpha [K04632]
103158534: neuroendocrine secretory protein 55 [K04632]
Adcy1 (100764561): adenylate cyclase type 1 [K08041; EC 4.6.1.1]
Adcy2 (100773811): adenylate cyclase type 2 isoform X2 [K08042; EC 4.6.1.1]
Adcy3 (100770498): adenylate cyclase type 3 [K08043; EC 4.6.1.1]
Adcy4 (100768998): adenylate cyclase type 4 [K08044; EC 4.6.1.1]
Adcy5 (100765958): LOW QUALITY PROTEIN: adenylate cyclase type 5 isoform X2 [K08045; EC 4.6.1.1]
Adcy6 (100768368): adenylate cyclase type 6 isoform X1 [K08046; EC 4.6.1.1]
Adcy7 (100756132): adenylate cyclase type 7 isoform X1 [K08047; EC 4.6.1.1]
113837458: adenylate cyclase type 8 isoform X1 [K08048; EC 4.6.1.1]
Adcy9 (100751372): adenylate cyclase type 9 isoform X1 [K08049; EC 4.6.1.1]
Prkaca (100768997): cAMP-dependent protein kinase catalytic subunit alpha isoform X2 [K04345; EC 2.7.11.11]
Prkacb (100767097): cAMP-dependent protein kinase catalytic subunit beta isoform X2 [K04345; EC 2.7.11.11]
Gnaq (100689066): guanine nucleotide-binding protein G(q) subunit alpha [K04634]
Plcb3 (100760134): 1-phosphatidylinositol 4,5-bisphosphate phosphodiesterase beta-3 isoform X2 [K05858; EC 3.1.4.11]
Plcb2 (100760731): 1-phosphatidylinositol 4,5-bisphosphate phosphodiesterase beta-2 [K05858; EC 3.1.4.11]
Plcb4 (100770957): 1-phosphatidylinositol 4,5-bisphosphate phosphodiesterase beta-4 isoform X1 [K05858; EC 3.1.4.11]
Plcb1 (100751979): 1-phosphatidylinositol 4,5-bisphosphate phosphodiesterase beta-1 isoform X2 [K05858; EC 3.1.4.11]
Prkca (100766006): protein kinase C alpha type isoform X2 [K02677; EC 2.7.11.13]
Prkcb (100760922): protein kinase C beta type isoform X2 [K19662; EC 2.7.11.13]
Prkcg (100762950): protein kinase C gamma type isoform X2 [K19663; EC 2.7.11.13]
Ttf1 (100764309): transcription termination factor 1 isoform X3 [K15225]
Ttf2 (100769758): transcription termination factor 2 [K15173; EC 5.6.2.-]
Pax8 (100758326): paired box protein Pax-8 isoform X2 [K09293]
Creb1 (100761582): cyclic AMP-responsive element-binding protein 1 isoform X1 [K05870]
Atf2 (100754663): cyclic AMP-dependent transcription factor ATF-2 isoform X1 [K04450]
Atf4 (100689386): cyclic AMP-dependent transcription factor ATF-4 [K04374]
Creb3l1 (100762192): cyclic AMP-responsive element-binding protein 3-like protein 1 isoform X2 [K09048]
Creb3l2 (100771872): cyclic AMP-responsive element-binding protein 3-like protein 2 isoform X2 [K09048]
Creb3l4 (100766300): cyclic AMP-responsive element-binding protein 3-like protein 4 isoform X1 [K09048]
Creb3l3 (100774488): cyclic AMP-responsive element-binding protein 3-like protein 3 isoform X1 [K09048]
Creb3 (100772940): cyclic AMP-responsive element-binding protein 3 [K09048]
Creb5 (100764159): cyclic AMP-responsive element-binding protein 5 [K09047]
Atf6b (100767112): cyclic AMP-dependent transcription factor ATF-6 beta isoform X2 [K09049]
107977585: thyroglobulin isoform X2 [K10809]
Hspa5 (100689305): endoplasmic reticulum chaperone BiP precursor [K09490; EC 5.6.1.10]
Hsp90b1 (100773331): endoplasmin [K09487]
Canx (100689345): calnexin precursor [K08054]
Pdia4 (100753458): protein disulfide-isomerase A4 [K09582; EC 5.3.4.1]
100763164: LOW QUALITY PROTEIN: asialoglycoprotein receptor 1 isoform X2 [K10063]
Asgr2 (100768020): asialoglycoprotein receptor 2 isoform X2 [K10064]
Itpr1 (100764450): inositol 1,4,5-trisphosphate receptor type 1 isoform X9 [K04958]
Itpr2 (100758965): inositol 1,4,5-trisphosphate receptor type 2 isoform X2 [K04959]
100751775: inositol 1,4,5-trisphosphate receptor type 3 isoform X3 [K04960]
Slc5a5 (100753604): sodium/iodide cotransporter isoform X1 [K14385]
Slc26a4 (100757917): pendrin isoform X2 [K14702]
Tpo (100774668): thyroid peroxidase [K00431; EC 1.11.1.8]
Atp1a1 (100771378): sodium/potassium-transporting ATPase subunit alpha-1 isoform X2 [K01539; EC 7.2.2.13]
Atp1a2 (100763478): sodium/potassium-transporting ATPase subunit alpha-2 [K01539; EC 7.2.2.13]
Atp1a4 (100763191): sodium/potassium-transporting ATPase subunit alpha-4 [K01539; EC 7.2.2.13]
Atp1a3 (100758209): LOW QUALITY PROTEIN: sodium/potassium-transporting ATPase subunit alpha-3 isoform X2 [K01539; EC 7.2.2.13]
Atp1b3 (100765669): sodium/potassium-transporting ATPase subunit beta-3 isoform X2 [K01540]
Atp1b4 (100762833): protein ATP1B4 isoform X3 [K01540]
Atp1b1 (100760718): sodium/potassium-transporting ATPase subunit beta-1 [K01540]
Atp1b2 (100757379): sodium/potassium-transporting ATPase subunit beta-2 isoform X2 [K01540]
Fxyd2 (100771061): sodium/potassium-transporting ATPase subunit gamma [K01538]
Iyd (100766759): iodotyrosine deiodinase 1 [K17231; EC 1.21.1.1]
Duoxa2 (100751135): dual oxidase maturation factor 2 [K17232]
Duox2 (100764526): dual oxidase 2 isoform X2 [K13411; EC 1.6.3.1, 1.11.1.-]
Duox1 (100774391): dual oxidase 1 isoform X2 [K13411; EC 1.6.3.1, 1.11.1.-]
Gpx5 (100766810): epididymal secretory glutathione peroxidase precursor [K00432; EC 1.11.1.9]
Gpx7 (100756109): glutathione peroxidase 7 precursor [K00432; EC 1.11.1.9]
Gpx1 (100771188): glutathione peroxidase 1 [K00432; EC 1.11.1.9]
Gpx2 (100751356): glutathione peroxidase 2 [K00432; EC 1.11.1.9]
Gpx3 (100764638): glutathione peroxidase 3 precursor [K00432; EC 1.11.1.9]
Gpx6 (100766519): glutathione peroxidase 6 [K00432; EC 1.11.1.9]
Gpx8 (100775000): probable glutathione peroxidase 8 isoform X1 [K00432; EC 1.11.1.9]
Gsr (100757970): glutathione reductase, mitochondrial isoform X2 [K00383; EC 1.8.1.7]
Alb (100768954): albumin isoform X3 [K16141]
Ttr (100763707): transthyretin [K20731]
Serpina7 (100770740): thyroxine-binding globulin [K20734]
Lrp2 (100772030): low-density lipoprotein receptor-related protein 2 [K06233]

Compounds on the reference map, across all species:
H2O; NADPH; NADP+; Oxygen; Hydrogen peroxide; Glutathione; Calcium cation; D-Glucose 6-phosphate; D-Ribose 5-phosphate; Glutathione disulfide; Diacylglycerol; D-Xylulose 5-phosphate; Potassium cation; 3',5'-Cyclic AMP; Iodide; 3,5-Diiodo-L-tyrosine; D-myo-Inositol 1,4,5-trisphosphate; Sodium cation; Thyroxine; Triiodothyronine; 3-Iodo-L-tyrosine

Related pathways:
Tyrosine metabolism; Glutathione metabolism; Calcium signaling pathway; Lysosome; Peroxisome; Tight junction

References:
Ahad F and Ganie SA. Iodine, Iodine metabolism and Iodine deficiency disorders revisited. Indian J Endocrinol Metab 14:13-7 (2010)
Gillam MP and Kopp P. Genetic defects in thyroid hormone synthesis. Curr Opin Pediatr 13:364-72 (2001) doi:10.1097/00008480-200108000-00014
Rokita SE et al. Efficient use and recycling of the micronutrient iodide in mammals. Biochimie 92:1227-35 (2010) doi:10.1016/j.biochi.2010.02.013
Massart C et al. Cell biology of H2O2 generation in the thyroid: investigation of the control of dual oxidases (DUOX) activity in intact ex vivo thyroid tissue and cell lines. Mol Cell Endocrinol 343:32-44 (2011) doi:10.1016/j.mce.2011.05.047
Bizhanova A and Kopp P. Minireview: The sodium-iodide symporter NIS and pendrin in iodide homeostasis of the thyroid. Endocrinology 150:1084-90 (2009) doi:10.1210/en.2008-1437
Fong P. Thyroid iodide efflux: a team effort? J Physiol 589:5929-39 (2011) doi:10.1113/jphysiol.2011.218594
Song Y et al. Roles of hydrogen peroxide in thyroid physiology and disease. J Clin Endocrinol Metab 92:3764-73 (2007) doi:10.1210/jc.2007-0660
Kohn LD et al. Effects of thyroglobulin and pendrin on iodide flux through the thyrocyte. Trends Endocrinol Metab 12:10-6 (2001) doi:10.1016/S1043-2760(00)00337-4
Marino M and McCluskey RT. Role of thyroglobulin endocytic pathways in the control of thyroid hormone release. Am J Physiol Cell Physiol 279:C1295-306 (2000) doi:10.1152/ajpcell.2000.279.5.C1295
Rivolta CM and Targovnik HM. Molecular advances in thyroglobulin disorders. Clin Chim Acta 374:8-24 (2006) doi:10.1016/j.cca.2006.05.043
De La Vieja A et al. Molecular analysis of the sodium/iodide symporter: impact on thyroid and extrathyroid pathophysiology. Physiol Rev 80:1083-105 (2000) doi:10.1152/physrev.2000.80.3.1083
Ohye H and Sugawara M. Dual oxidase, hydrogen peroxide and thyroid diseases. Exp Biol Med (Maywood) 235:424-33 (2010) doi:10.1258/ebm.2009.009241
Targovnik HM et al. Genetics and phenomics of hypothyroidism and goiter due to thyroglobulin mutations. Mol Cell Endocrinol 322:44-55 (2010) doi:10.1016/j.mce.2010.01.009
Grasberger H. Defects of thyroidal hydrogen peroxide generation in congenital hypothyroidism. Mol Cell Endocrinol 322:99-106 (2010) doi:10.1016/j.mce.2010.01.029
Arvan P et al. Intracellular protein transport to the thyrocyte plasma membrane: potential implications for thyroid physiology. Thyroid 7:89-105 (1997) PMID:9086577
Vono-Toniolo J and Kopp P. Thyroglobulin gene mutations and other genetic defects associated with congenital hypothyroidism. Arq Bras Endocrinol Metabol 48:70-82 (2004) doi:10.1590/S0004-27302004000100009
Vitale G et al. Oxidative stress and the ageing endocrine system. Nat Rev Endocrinol 9:228-40 (2013) doi:10.1038/nrendo.2013.29
Calebiro D et al. Imaging of persistent cAMP signaling by internalized G protein-coupled receptors. J Mol Endocrinol 45:1-8 (2010) doi:10.1677/JME-10-0014
Newman CM et al. Amiodarone and the thyroid: a practical guide to the management of thyroid dysfunction induced by amiodarone therapy. Heart 79:121-7 (1998) PMID:9538302
